EMBL GEMs Desulforhopalus singaporensis DSM 12130: Nitrogen metabolism
Organism: Desulforhopalus singaporensis DSM 12130
7 reactions and 9 genes.
The model file names no subsystems; reactions are grouped by the subsystem or pathway that their identifiers have in BiGG, VMH, KEGG or MetaCyc, so a group may be only a fragment of its pathway.

1. Allantoinase, EC 3.5.2.5
   Allantoin + H2O → Allantoate + H+  (cytosol)
   Genes: WP_092223724.1 or WP_092225554.1

2. Carbamate kinase, EC 2.7.2.2
   ATP + CO2 + Ammonium ⇌ ADP + Carbamoyl phosphate + 2 H+  (cytosol)
   Genes: WP_092224320.1

3. GLYCL 2, EC 2.1.2.10
   CO2 + 5,10-Methylenetetrahydrofolate + NADH + Ammonium → Glycine + NAD+ + 5,6,7,8-Tetrahydrofolate  (cytosol)
   Genes: WP_092225137.1

4. Nitric oxide reductase (rubredoxin)
   2 H+ + 2 Nitric oxide + 2 Rubredoxin reduced → H2O + Nitrous oxide + 2 Rubredoxin oxidized  (cytosol)
   Genes: (WP_092218660.1 and WP_092220672.1) or (WP_092220672.1 and WP_092225096.1)

5. Nitrous oxide reductase (nadh), EC 1.7.99.6
   H+ + Nitrous oxide + NADH → H2O + NAD+ + Nitrogen  (cytosol)
   Genes: WP_092220662.1

6. Nitric Oxide reductase (cytochrome b) periplasmic
   Menaquinol 8 [cytosol] + 2 Nitric oxide [periplasm] → Menaquinone 8 [cytosol] + H2O [periplasm] + Nitrous oxide [periplasm]
   Genes: WP_092224207.1

7. Ureidoglycolate hydrolase, EC 3.5.3.19
   2 H+ + H2O + (-)-Ureidoglycolate → CO2 + Glyoxylate + 2 Ammonium  (cytosol)